# LOC106340233 targets (part 2 of 3)

Organism: Brassica oleracea
Source: PlantRegMap

Genes with the motif in their promoter, continued:
LOC106335723, LOC106298045, LOC106302914, LOC106328674, LOC106343248, LOC106323508, LOC106338899, LOC106327335, LOC106297547, LOC106303220, LOC106307468, LOC106331789, LOC106330505, LOC106318928, LOC106310068, LOC106299997, LOC106292629, LOC106341898, LOC106327049, LOC106313162, LOC106338062, LOC106312263, LOC106295632, LOC106311520, LOC106335569,
LOC106336439, LOC106325927, LOC106331786, LOC106310438, LOC106308619, LOC106335087, LOC106309814, LOC106319282, LOC106317487, LOC106342016, LOC106332209, LOC106311209, LOC106317340, LOC106305011, LOC106318748, LOC106295880, LOC106325380, LOC106334483, LOC106331717, LOC106303268, LOC106342494, LOC106325936, LOC106311741, LOC106313301, LOC106310046,
LOC106335471, LOC106326767, LOC106331790, LOC106320446, LOC106319030, LOC106316364, LOC106300684, LOC106310439, LOC106330840, LOC106341683, LOC106297012, LOC106336791, LOC106300384, LOC106343897, LOC106300953, LOC106327564, LOC106302634, LOC106345072, LOC106322614, LOC106326814, LOC106336048, LOC106302851, LOC106295712, LOC106296934, LOC106305397,
LOC106312105, LOC106330126, LOC106320034, LOC106292242, LOC106329452, LOC106328404, LOC106321181, LOC106339204, LOC106322430, LOC106307035, LOC106302814, LOC106341252, LOC106338570, LOC106297036, LOC106305172, LOC106301991, LOC106303261, LOC106335714, LOC106316351, LOC106314835, LOC106311907, LOC106302378, LOC106308911, LOC106292443, LOC106312974,
LOC106311906, LOC106320785, LOC106318897, LOC106309735, LOC106344150, LOC106306720, LOC106334090, LOC106311664, LOC106296831, LOC106307783, LOC106344044, TRNAL-CAG, LOC106297682, LOC106335150, LOC106325662, LOC106331222, LOC106304403, LOC106308708, LOC106294577, LOC106324896, LOC106310592, LOC106315302, LOC106293410, LOC106333696, LOC106296682,
LOC106319326, LOC106329365, LOC106314608, LOC106293076, LOC106314139, LOC106341287, LOC106331481, LOC106321234, LOC106331675, LOC106296357, LOC106293860, LOC106312666, LOC106323776, LOC106330086, LOC106301978, LOC106344068, LOC106298459, LOC106306458, LOC106344875, LOC106315813, LOC106321210, LOC106326524, LOC106300749, LOC106318422, LOC106309669,
LOC106315918, LOC106336410, LOC106334425, LOC106323631, LOC106337409, LOC106318191, LOC106300455, LOC106320990, LOC106344008, LOC106343259, LOC106314672, LOC106295725, LOC106298015, LOC106320587, TRNAA-UGC, LOC106305624, LOC106309488, LOC106331029, LOC106334460, LOC106301623, LOC106303344, LOC106307557, LOC106297750, LOC106318079, LOC106342105,
LOC106293659, LOC106326315, LOC106294949, LOC106309003, LOC106301873, LOC106330475, LOC106316876, LOC106317926, LOC106342225, LOC106318954, LOC106305669, LOC106341266, LOC106326974, LOC106318250, LOC106336604, LOC106323154, LOC106292190, LOC106299571, LOC106311936, LOC106309179, LOC106331686, LOC106342691, LOC106292591, LOC106298355, LOC106307042,
LOC106344867, LOC106341915, LOC106311062, LOC106308618, LOC106340343, LOC106311244, LOC106332345, LOC106324655, LOC106324021, LOC106310875, LOC106302055, LOC106312264, LOC106329518, LOC106309487, LOC106325292, LOC106344403, LOC106292411, LOC106331745, LOC106294768, LOC106320162, LOC106313626, LOC106316052, LOC106294982, LOC106320487, LOC106323483,
LOC106311601, LOC106325253, LOC106341986, LOC106320288, LOC106306853, LOC106321189, LOC106319046, TRNAQ-CUG, LOC106295331, LOC106335713, LOC106293938, LOC106297002, LOC106301217, LOC106329535, LOC106302412, LOC106332360, LOC106326965, LOC106295854, LOC106342749, LOC106302178, LOC106323688, LOC106319051, LOC106295688, LOC106313842, LOC106306975,
LOC106335120, LOC106311875, LOC106325859, LOC106327371, LOC106343378, LOC106315869, LOC106330005, LOC106317394, LOC106304250, LOC106300908, LOC106294437, LOC106341975, LOC106315736, LOC106309142, LOC106322180, LOC106306149, LOC106319575, LOC106329180, LOC106329315, LOC106308313, LOC106344946, LOC106318722, LOC106323991, LOC106302029, LOC106334579,
LOC106323657, LOC106321220, LOC106328380, LOC106341502, LOC106309603, LOC106292323, TRNAM-CAU, LOC106314026, LOC106293495, LOC106309618, LOC106305874, LOC106312165, LOC106299755, LOC106318242, LOC106295172, LOC106308642, LOC106310546, LOC106314791, LOC106307592, LOC106331763, LOC106303229, LOC106324773, LOC106327952, LOC106332812, LOC106338413,
LOC106305706, LOC106312460, LOC106296368, LOC106319342, LOC106341838, TRNAS-CGA, LOC106329161, LOC106295144, LOC106326376, LOC106292807, LOC106315868, LOC106328492, LOC106319619, LOC106323817, LOC106307759, LOC106293810, LOC106318650, LOC106340561, LOC106341763, LOC106298566, LOC106299493, LOC106324534, LOC106299643, LOC106334597, LOC106317870,
LOC106292369, LOC106337097, LOC106292478, LOC106307907, LOC106318214, LOC106320190, LOC106310782, LOC106292347, LOC106315335, LOC106312717, LOC106339365, LOC106319883, LOC106338900, LOC106314843, LOC106321272, LOC106340175, LOC106309477, LOC106313071, LOC106296064, LOC106339138, LOC106328041, LOC106304615, LOC106313008, LOC106328178, LOC106331074,
LOC106325184, LOC106319385, LOC106310994, LOC106333809, LOC106295765, LOC106312292, LOC106322244, LOC106319083, LOC106333649, LOC106294463, LOC106297451, LOC106311179, LOC106320385, LOC106308856, LOC106344654, LOC106335866, LOC106314104, LOC106312261, LOC106344393, LOC106308337, LOC106304689, LOC106338395, LOC106341090, LOC106298573, LOC106326538,
LOC106332963, LOC106342814, LOC106320513, LOC106307751, LOC106337822, LOC106309627, LOC106315762, LOC106343518, LOC106336259, LOC106333870, LOC106329019, LOC106342005, LOC106321236, LOC106329639, LOC106312655, LOC106326037, LOC106311844, LOC106329015, LOC106299887, LOC106335064, LOC106335777, LOC106330267, LOC106335936, LOC106303921, LOC106316399,
LOC106331970, LOC106318864, LOC106335361, LOC106327341, LOC106310939, LOC106295857, LOC106327327, LOC106330188, LOC106321863, LOC106336099, LOC106336459, LOC106294587, LOC106317656, LOC106298194, LOC106341186, LOC106293144, LOC106313426, LOC106307883, LOC106343849, LOC106307865, LOC106316929, LOC106295929, LOC106324694, LOC106318264, LOC106309750,
LOC106334965, LOC106301430, LOC106294617, LOC106331434, LOC106292374, LOC106292554, LOC106327222, LOC106312971, LOC106336023, LOC106296985, LOC106312769, LOC106308143, LOC106311794, LOC106303191, LOC106306438, LOC106295160, LOC106338915, LOC106332236, LOC106304957, LOC106334268, LOC106333476, LOC106341543, LOC106309406, LOC106302804, LOC106336277,
LOC106338429, LOC106311884, LOC106305232, LOC106327229, LOC106339923, LOC106299040, LOC106298765, LOC106312457, LOC106335951, LOC106299363, LOC106301639, LOC106327581, LOC106318979, LOC106332091, LOC106341180, LOC106306457, LOC106340652, LOC106336355, LOC106306215, LOC106321997, LOC106324451, LOC106292454, LOC106308436, LOC106345076, LOC106306214,
LOC106326578, LOC106294366, orf116, LOC106305756, LOC106313746, LOC106317408, LOC106301505, LOC106307579, LOC106299685, LOC106334704, LOC106301894, LOC106308349, LOC106314934, LOC106301241, LOC106342751, LOC106293653, LOC106316591, LOC106331952, LOC106300361, LOC106331305, LOC106321620, LOC106336636, LOC106325272, LOC106296940, LOC106304004,
LOC106318097, LOC106318865, LOC106317324, LOC106343642, LOC106319922, LOC106314770, LOC106323773, LOC106333941, LOC106344771, LOC106295870, LOC106339520, LOC106343991, LOC106341160, LOC106341904, LOC106328107, LOC106299576, LOC106329808, LOC106327808, LOC106337884, LOC106306027, LOC106322231, LOC106300929, LOC106332765, LOC106343719, LOC106325556,
LOC106335516, LOC106307995, LOC106292466, LOC106317067, LOC106324589, LOC106329068, LOC106310667, LOC106306249, LOC106306629, LOC106333601, LOC106299065, LOC106293451, LOC106299564, LOC106302367, LOC106301253, LOC106329445, LOC106344895, LOC106294225, LOC106316092, LOC106307635, LOC106343398, LOC106306735, LOC106300761, LOC106335020, LOC106302819,
LOC106300419, LOC106316205, LOC106344266, LOC106298119, LOC106295356, LOC106293122, LOC106321020, LOC106332590, LOC106298228, LOC106343331, LOC106329551, LOC106321840, LOC106326962, LOC106341823, LOC106304523, LOC106296489, LOC106307719, LOC106318798, LOC106339408, LOC106303727, LOC106318375, LOC106334126, LOC106314149, LOC106324675, LOC106310838,
LOC106315843, LOC106324001, LOC106326943, LOC106334873, LOC106343969, LOC106330169, LOC106337471, LOC106339066, LOC106302548, LOC106303976, LOC106344858, LOC106294966, LOC106333358, LOC106307696, LOC106293755, LOC106322862, LOC106312727, LOC106339717, LOC106312474, LOC106310573, LOC106319821, LOC106327797, LOC106303677, LOC106314599, LOC106339256,
LOC106301572, LOC106341343, LOC106337375, LOC106297152, LOC106298303, LOC106331989, LOC106327631, LOC106302878, LOC106314484, LOC106302822, LOC106317763, LOC106316774, LOC106316815, LOC106339043, LOC106331431, LOC106292819, LOC106297351, LOC106294789, LOC106293249, trnQ, LOC106324302, LOC106331597, LOC106332046, LOC106332180, LOC106307191,
LOC106337717, LOC106308077, LOC106314868, LOC106307948, LOC106342112, LOC106328997, LOC106311764, LOC106319451, LOC106343247, LOC106312154, LOC106322652, LOC106297550, LOC106316811, LOC106315903, LOC106297356, LOC106314611, LOC106343086, LOC106318904, LOC106295009, LOC106328552, LOC106303312, LOC106336656, LOC106318334, LOC106340301, LOC106318477,
LOC106344225, LOC106328010, LOC106303721, LOC106337877, LOC106339967, LOC106294959, LOC106322778, LOC106322793, LOC106302761, LOC106310090, LOC106344031, LOC106295123, LOC106331737, LOC106312809, LOC106295131, LOC106332311, LOC106327144, LOC106327517, LOC106298591, LOC106324257, LOC106310109, LOC106335164, LOC106304641, LOC106333983, LOC106336825,
LOC106323237, LOC106342534, LOC106307306, LOC106334484, LOC106325895, LOC106328437, LOC106304220, LOC106311994, LOC106332690, LOC106296071, LOC106300506, LOC106297253, LOC106343796, LOC106339418, LOC106293158, LOC106300303, TRNAH-GUG, LOC106337504, LOC106297333, LOC106312635, LOC106299070, LOC106292959, LOC106311580, LOC106296069, LOC106302979,
LOC106326671, LOC106338353, LOC106300507, LOC106306480, LOC106319515, LOC106338254, LOC106318714, LOC106306608, LOC106337179, LOC106330935, LOC106342068, LOC106324450, LOC106307463, LOC106306050, LOC106314210, LOC106338539, LOC106303875, LOC106311205, LOC106316999, LOC106343715, LOC106299217, LOC106342884, LOC106340814, LOC106338582, LOC106324880,
LOC106311250, LOC106313742, LOC106316429, LOC106337612, LOC106301568, LOC106311696, LOC106334846, LOC106304181, TRNAD-GUC, LOC106292208, LOC106329752, LOC106325530, LOC106303258, LOC106335090, LOC106324600, LOC106322679, LOC106303058, LOC106334803, LOC106298318, LOC106331145, LOC106315848, LOC106331978, LOC106338048, LOC106309899, LOC106295374,
LOC106303510, LOC106300957, LOC106338802, LOC106336504, LOC106341773, LOC106299405, LOC106307871, LOC106314411, LOC106342853, LOC106303565, LOC106332835, LOC106332409, LOC106337527, LOC106303644, LOC106343087, LOC106322447, LOC106300320, LOC106338709, LOC106323527, LOC106322929, LOC106298842, LOC106317632, LOC106329697, TRNAP-AGG, LOC106334935,
LOC106310168, LOC106326908, LOC106340587, LOC106334987, LOC106294103, LOC106303656, LOC106325019, LOC106338021, LOC106342323, LOC106313653, LOC106303473, LOC106305315, LOC106318045, LOC106308424, LOC106301335, LOC106339544, LOC106343786, LOC106339521, LOC106302748, LOC106343735, LOC106329563, LOC106337897, LOC106336513, LOC106319210, LOC106308427,
LOC106312463, LOC106320910, LOC106323788, LOC106298843, LOC106308360, LOC106312948, LOC106331569, LOC106319266, LOC106332278, LOC106339890, LOC106314967, LOC106306371, TRNAT-UGU, LOC106340306, LOC106339105, LOC106299479, LOC106334887, LOC106298695, LOC106328309, orf100b, LOC106297391, LOC106315379, LOC106342721, LOC106329991, LOC106293584,
LOC106311266, LOC106324695, LOC106334174, LOC106328886, LOC106308033, LOC106308634, LOC106299135, LOC106296663, LOC106328011, LOC106338742, LOC106298335, LOC106298751, LOC106293043, LOC106332083, LOC106303059, LOC106317808, LOC106339094, LOC106295912, LOC106297276, LOC106301161, LOC106296624, LOC106306867, LOC106344874, LOC106319795, LOC106295138,
LOC106331965, LOC106300096, LOC106328135, LOC106343084, LOC106327330, LOC106297225, LOC106316661, LOC106317259, LOC106333149, LOC106344026, LOC106326740, LOC106323885, LOC106344019, LOC106328606, LOC106324182, LOC106308348, LOC106308784, LOC106323432, LOC106307129, LOC106331149, LOC106320902, LOC106309120, LOC106318049, LOC106339791, LOC106313538,
LOC106310493, LOC106309039, LOC106344734, LOC106323904, LOC106344187, LOC106310989, LOC106295980, LOC106303774, LOC106341369, LOC106316825, LOC106343510, LOC106328945, TRNAT-CGU, LOC106296972, LOC106330562, LOC106294776, LOC106307041, LOC106320108, LOC106318146, LOC106307732, LOC106332858, LOC106344382, LOC106316786, LOC106310407, LOC106343686,
LOC106338443, LOC106328390, LOC106293833, LOC106338542, LOC106338672, LOC106303148, LOC106296070, LOC106339233, LOC106304646, LOC106329737, LOC106300724, LOC106344278, LOC106303336, LOC106312615, LOC106342091, LOC106335331, LOC106297892, LOC106310277, LOC106341079, LOC106332752, LOC106318245, LOC106343507, LOC106293590, LOC106340939, LOC106321432,
LOC106292389, LOC106323727, LOC106310281, LOC106301743, LOC106336882, LOC106319893, LOC106301308, LOC106297315, LOC106331821, LOC106344407, LOC106301840, LOC106318016, LOC106320718, LOC106301613, LOC106313691, LOC106327951, LOC106292856, LOC106295234, LOC106308742, LOC106305626, LOC106338415, LOC106313601, LOC106319517, LOC106336913, LOC106327254,
LOC106341486, LOC106321106, LOC106307505, LOC106293917, LOC106306590, LOC106320402, LOC106301624, LOC106319461, LOC106313257, LOC106329913, LOC106321192, LOC106341865, LOC106339965, LOC106304266, LOC106341510, LOC106312413, LOC106294958, LOC106292543, LOC106337492, LOC106303601, LOC106343368, LOC106298204, LOC106324939, LOC106324154, LOC106308023,
LOC106335423, LOC106328803, LOC106303905, LOC106342594, LOC106299042, LOC106307384, LOC106314917, LOC106338190, LOC106331674, LOC106299884, LOC106325630, LOC106296631, LOC106310091, LOC106326092, LOC106318648, LOC106315748, LOC106305930, LOC106329714, LOC106318215, LOC106297251, LOC106316265, LOC106306364, LOC106307039, LOC106298553, LOC106319281,
LOC106342401, LOC106319171, LOC106305643, LOC106336838, LOC106304150, LOC106301319, LOC106297780, LOC106324933, LOC106343219, LOC106304225, LOC106310869, LOC106337530, LOC106343882, LOC106344452, LOC106298167, LOC106341740, LOC106308046, LOC106320055, LOC106343166, LOC106295763, LOC106317125, LOC106324424, LOC106329934, LOC106314289, LOC106343515,
LOC106340557, LOC106320796, LOC106341325, LOC106326640, LOC106314012, LOC106342648, LOC106320386, LOC106302678, LOC106329528, LOC106300080, LOC106315008, LOC106331709, LOC106331769, LOC106308541, LOC106306170, LOC106294780, LOC106340415, LOC106337659, LOC106306153, LOC106306454, LOC106330557, LOC106299863, LOC106332724, LOC106302533, LOC106331264,
LOC106316856, LOC106313381, LOC106330737, LOC106329325, LOC106296787, LOC106341451, LOC106318285, LOC106343602, LOC106313700, LOC106308709, LOC106299331, LOC106343002, TRNAG-GCC, LOC106298080, LOC106299595, LOC106299484, LOC106301251, LOC106315537, LOC106304313, LOC106319538, LOC106335163, LOC106344725, LOC106330889, LOC106336232, LOC106307433,
LOC106323583, LOC106322694, LOC106316115, LOC106335114, LOC106332940, LOC106343339, LOC106318559, LOC106303094, LOC106308122, LOC106331985, LOC106332232, LOC106301912, LOC106318117, LOC106301356, LOC106327777, LOC106299702, LOC106344280, LOC106341844, LOC106312671, LOC106328693, LOC106321206, LOC106317741, LOC106329469, LOC106342997, LOC106300089,
LOC106305796, LOC106318001, LOC106301663, LOC106319764, LOC106313648, LOC106315743, LOC106305117, LOC106314015, LOC106335340, LOC106342983, LOC106330565, LOC106309546, LOC106328078, LOC106308325, LOC106319205, LOC106342843, LOC106332254, LOC106325221, LOC106309348, LOC106292212, LOC106325645, LOC106319722, LOC106317731, LOC106324181, LOC106319357,
LOC106304739, LOC106292399, LOC106323667, LOC106319494, LOC106344662, LOC106327876, LOC106295413, LOC106332133, LOC106309593, LOC106334453, LOC106324550, LOC106313610, LOC106303175, LOC106292462, LOC106306106, LOC106303279, LOC106292838, LOC106331683, LOC106345059, LOC106342892, LOC106325675, LOC106337102, LOC106294570, LOC106326343, LOC106334841,
LOC106339284, LOC106336220, LOC106319598, LOC106322226, LOC106292756, LOC106328963, LOC106331473, LOC106338619, LOC106327503, LOC106334304, LOC106292223, LOC106301695, LOC106318062, LOC106331082, LOC106324136, LOC106301418, LOC106309809, LOC106310705, LOC106304148, LOC106295464, LOC106322853, LOC106320588, LOC106332852, LOC106307584, LOC106339851,
LOC106335446, LOC106320174, LOC106332513, LOC106318124, LOC106343098, LOC106296001, LOC106336432, LOC106307165, LOC106308767, LOC106311004, LOC106340899, LOC106344726, LOC106318170, LOC106340431, LOC106327681, LOC106316853, LOC106344592, LOC106300444, LOC106301528, LOC106335760, LOC106301508, LOC106341262, LOC106335247, LOC106298330, LOC106298773,
LOC106342524, LOC106299738, LOC106327189, LOC106344282, LOC106295106, LOC106292776, LOC106324919, TRNAP-UGG, LOC106327295, LOC106320483, LOC106297879, LOC106295875, LOC106317375, LOC106343657, LOC106313203, LOC106303857, LOC106310059, LOC106339420, LOC106324742, LOC106293522, LOC106327033, LOC106302604, LOC106337008, LOC106315615, LOC106315272,
LOC106296775, LOC106309022, LOC106296752, LOC106337067, LOC106327329, LOC106313960, LOC106294180, LOC106294970, LOC106339087, LOC106316232, LOC106331331, LOC106307913, LOC106312289, LOC106342604, LOC106307554, LOC106323456, LOC106330618, LOC106338964, LOC106339692, LOC106325408, LOC106341237, LOC106340150, LOC106308083, LOC106313188, LOC106295918,
LOC106318189, LOC106310919, LOC106297139, LOC106331875, TRNAS-GCU, LOC106307565, LOC106308554, LOC106299136, LOC106310805, LOC106342902, LOC106315194, LOC106323777, LOC106332632, LOC106303733, LOC106311533, LOC106314355, LOC106339658, LOC106300540, LOC106321433, LOC106316155, LOC106306804, LOC106337416, LOC106312414, LOC106293463, LOC106313415,
LOC106298644, LOC106304183, LOC106331598, LOC106319316, LOC106344767, LOC106337354, LOC106331917, LOC106343139, LOC106319216, LOC106342266, LOC106304768, LOC106327512, LOC106302488, LOC106303492, LOC106338640, LOC106319024, LOC106337324, LOC106302525, LOC106319527, LOC106321958, LOC106295195, LOC106344325, LOC106303705, LOC106308819, LOC106292822,
LOC106317362, LOC106305006, LOC106341802, LOC106334138, LOC106330795, LOC106338971, LOC106327963, LOC106337943, LOC106340985, LOC106300882, LOC106333884, LOC106326494, LOC106334489, LOC106323775, LOC106334624, LOC106300709, LOC106311941, LOC106331370, LOC106309871, LOC106343052, LOC106332936, LOC106313933, LOC106338641, LOC106339587, LOC106309481,
LOC106333728, LOC106339574, LOC106338695, LOC106294566, LOC106303093, LOC106318013, LOC106295329, LOC106340382, LOC106343915, LOC106343761, LOC106328080, LOC106308698, LOC106314764, LOC106298477, LOC106309905, LOC106314804, LOC106338535, LOC106329013, LOC106302337, LOC106294676, LOC106337883, LOC106331121, LOC106324503, LOC106333760, LOC106311217
